SNARE complex machinery in exocytosis
Organism: Bos taurus. WikiPathways WP5621.
This pathway was inferred from Homo sapiens pathway WP5621.gpml (WP5621_r142550) with a 100.0% conversion rate.

This is a mechanistic pathway for SNARE (Soluble N-ethylmaleimide-sensitive factor Attachment protein Receptor) complex and its interactors  in exocytosis.

Steps of the pathway (the order is not curated; it follows the arrows of the diagram):
1. GDI1 [Pre-synapse] inhibits GTP:RAB3A complex (PMID 8349690)
2. GTP:RAB3A complex binds RPH3A (PMID 8384302)
3. GTP:RAB3A complex binds RIMS1 (PMID 31679900)
4. RPH3A binds Ca²⁺ (PMID 10559882)
5. Ca²⁺ binds SYT1 [synaptic vesicle] (Essential for fast exocytosis; PMID 11242035)
6. Synaptic vesicle is covalently bonded to GTP:RAB3A complex (inhibited by GDI1 [Pre-synapse]; PMID 8349690)
7. SYP [Pre-synapse] binds VAMP2 [synaptic vesicle] (anchor the VAMP2 close to the target membrane; PMID 26333660)
8. VAMP2 [synaptic vesicle] binds SNAP25 [Pre-synapse]
9. VAMP2 [synaptic vesicle] binds STX1B [Pre-synapse] (bound by CPLX1 [Pre-synapse]; inhibited by STXBP5 [Pre-synapse] (itself inhibited by NSF:NAPA complex), STXBP6 [Pre-synapse]; stimulated by UNC13A [Pre-synapse]; PMID 11832227, 12782620, 31679900, 12145319)
10. STXBP1 [Pre-synapse] -> STXBP1 [Pre-synapse] (transcription/translation)
11. UNC13A [Pre-synapse] -> UNC13A [Pre-synapse] (transcription/translation)
12. UNC13A [Pre-synapse] binds RIMS1 [Pre-synapse] (PMID 21241895, 11343654)
13. RIMS1 [Pre-synapse] binds CACNA1B:CACNA1A complex (tether calcium channels to active zone; PMID 21241895)
14. RAB3A [Pre-synapse] binds RIMS1 [Pre-synapse] (PMID 21241895)

Gene products (18): NSF, GDI1, STXBP1, UNC13A, SNAP25, RIMS1, RAB3A, CACNA1B, SYT1, SYP, STXBP5, STX1B, CPLX1, STXBP6, VAMP2, RPH3A, NAPA, CACNA1A

Small molecules: GTP (CHEBI:37565), Ca²⁺ (CHEBI:29108)

Diagram labels: Ca+ influx; Pre-synapse; N- and P/Q-type Ca2+ channels
Notes on components:
- RAB3A: Most abundant isoform
- VAMP2: VAMP1 is dominant in spinal cord, VAMP2 is more expressed in brain neurons.
Literature for components:
- STXBP6: PMID 12145319
References:
- Kaeser PS et al. (2011) RIM proteins tether Ca2+ channels to presynaptic active zones via a direct PDZ-domain interaction. Cell. PMID 21241895
- Tijerina X et al. (2025) CpoS-Inc interactions facilitate host cell modulation during Chlamydia trachomatis infection. Infect Immun. PMID 41251378.
- Ullrich O et al. (1993) Rab GDP dissociation inhibitor as a general regulator for the membrane association of rab proteins. J Biol Chem. PMID 8349690
- Fernández-Chacón R et al. (2001) Synaptotagmin I functions as a calcium regulator of release probability. Nature. PMID 11242035
- Hatsuzawa K et al. (2003) The R-SNARE motif of tomosyn forms SNARE core complexes with syntaxin 1 and SNAP-25 and down-regulates exocytosis. J Biol Chem. PMID 12782620
- Lee S et al. (2020) Munc18-1 induces conformational changes of syntaxin-1 in multiple intermediates for SNARE assembly. Sci Rep. PMID 32669573
- Ubach J et al. (1999) Structure of the Janus-faced C2B domain of rabphilin. Nat Cell Biol. PMID 10559882
- Chen X et al. (2002) Three-dimensional structure of the complexin/SNARE complex. Neuron. PMID 11832227
- Betz A et al. (2001) Functional interaction of the active zone proteins Munc13-1 and RIM1 in synaptic vesicle priming. Neuron. PMID 11343654
- Persoon CM et al. (2019) The RAB3-RIM Pathway Is Essential for the Release of Neuromodulators. Neuron. PMID 31679900
- Adams DJ et al. (2015) Architecture of the Synaptophysin/Synaptobrevin Complex: Structural Evidence for an Entropic Clustering Function at the Synapse. Sci Rep. PMID 26333660
- Scales SJ et al. (2002) Amisyn, a novel syntaxin-binding protein that may regulate SNARE complex assembly. J Biol Chem. PMID 12145319
- Dulubova I et al. (1999) A conformational switch in syntaxin during exocytosis: role of munc18. EMBO J. PMID 10449403
- Shirataki H et al. (1993) Rabphilin-3A, a putative target protein for smg p25A/rab3A p25 small GTP-binding protein related to synaptotagmin. Mol Cell Biol. PMID 8384302